Organism: Microbacterium oleivorans. Proteins placed by automatic annotation (unreviewed entries).

Member: apolipoprotein N-acyltransferase (EC 2.3.1.269). Genes: lnt (BW34_00431, A0A031G1N8)
  N-terminal S-1,2-diacyl-sn-glyceryl-L-cysteinyl-[lipoprotein] + a glycerophospholipid = N-acyl-S-1,2-diacyl-sn-glyceryl-L-cysteinyl-[lipoprotein] + a 2-acyl-sn-glycero-3-phospholipid + H(+) [RHEA:48228]

Pathway: lipoprotein biosynthesis (N-acyl transfer) (protein modification) in Microbacterium oleivorans.
